AMP biosynthesis via de novo pathway in Ramlibacter henchirensis

Class: Purine metabolism. Proteins placed by automatic annotation (unreviewed entries).

Sub-pathway: AMP from IMP
Step 1 of 2: adenylosuccinate synthase (EC 6.3.4.4). Genes: purA (EZ313_20085, A0A4Z0BN58)
  IMP + L-aspartate + GTP = N(6)-(1,2-dicarboxyethyl)-AMP + GDP + phosphate + 2 H(+) [RHEA:15753]
Step 2 of 2: adenylosuccinate lyase (EC 4.3.2.2). Genes: EZ313_09555 (A0A4Z0C9Q2)
  N(6)-(1,2-dicarboxyethyl)-AMP = fumarate + AMP [RHEA:16853]
  (2S)-2-[5-amino-1-(5-phospho-beta-D-ribosyl)imidazole-4-carboxamido]succinate = 5-amino-1-(5-phospho-beta-D-ribosyl)imidazole-4-carboxamide + fumarate [RHEA:23920]
